Pathway: beta-Lactam resistance - Stratiformator vulcanicus
KEGG pathway svp01501
Organism: Stratiformator vulcanicus (Prokaryotes > Bacteria > Planctomycetota > Stratiformator)
Genes are placed on KEGG's reference pathway by orthology. The organism may not use every step.
Only part of this genome's gene assignments is listed here.
Class: Human Diseases > Drug resistance: antimicrobial

## Interactions and regulation (reference wiring, genes placed by orthology)
  beta-Lactam antibiotics inhibits Pan189_28870 [mrdA], ftsI and the complex of acrF + cusB + Pan189_02670 [tolC].

## Genes
  cusB (Pan189_11090): membrane fusion protein, multidrug efflux system [K03585]
  ftsI (Pan189_24110): Peptidoglycan D,D-transpeptidase FtsI [K03587; EC 3.4.16.4]
  Pan189_28870: Penicillin-binding protein [K05515; EC 3.4.16.4]
  Pan189_02670: Outer membrane efflux protein [K12340]
  acrF (Pan189_11100): multidrug efflux pump [K18138]
